Organism: Triticum turgidum
Source: MapMan bin assignment (PLAZA 5.0)

Assembly factor (4):
TRITD2Av1G256760, TRITD2Bv1G219480, TRITD6Av1G123730, TRITD6Bv1G116490

Cleavage factor (2):
TRITD2Bv1G167230, TRITD2Av1G204040

Processing endonuclease (2):
TRITD6Av1G007210, TRITD6Bv1G010760

MapMan bin: Protein biosynthesis > ribosome biogenesis > rRNA biosynthesis > ITS1 rRNA removal
Identifier: 17.1.1.8
Parent bin: Protein biosynthesis > ribosome biogenesis > rRNA biosynthesis
Child terms with annotated genes: Protein biosynthesis > ribosome biogenesis > rRNA biosynthesis > ITS1 rRNA removal > assembly factor (BRX1) (4); Protein biosynthesis > ribosome biogenesis > rRNA biosynthesis > ITS1 rRNA removal > pre-rRNA cleavage factor (SLX9) (2); Protein biosynthesis > ribosome biogenesis > rRNA biosynthesis > ITS1 rRNA removal > pre-rRNA processing endonuclease (NOB1) (2)
